Malonyl-CoA biosynthesis in Ornithorhynchus anatinus

Class: Lipid metabolism. Proteins placed by automatic annotation (unreviewed entries).

Sub-pathway: malonyl-CoA from acetyl-CoA
Step 1 of 1: acetyl-CoA carboxylase (EC 6.4.1.2). Genes: ACACA (F6T4V3)
  hydrogencarbonate + acetyl-CoA + ATP = malonyl-CoA + ADP + phosphate + H(+) [RHEA:11308]
